Organism: Mus musculus (translated from human by orthology)

Regulation collected from pathway and interaction resources:
- Bmpr1a (Bone morphogenetic protein receptor type-1A) acts on [this gene product] [CellCall, HINT, HPRD, IntAct, Lit-BM-17, PhosphoPoint; PMID 16127465, 19229295, 21543859, 26385096, 9525338, 11282024]
- Bmpr1b (Bone morphogenetic protein receptor type-1B) acts on [this gene product] [CellCall, HINT, HPMR, HPRD, IntAct, Lit-BM-17, PhosphoPoint; PMID 16127465, 19229295, 9525338, 15569154, 11282024]
- Bmpr2 (Bone morphogenetic protein receptor type-2) acts on [this gene product] [CellCall, HINT, HPRD, InnateDB, Lit-BM-17, PhosphoPoint; PMID 18342887, 19229295, 9525338]
- Nog (Noggin) inhibits [this gene product] [CellChatDB-cofactors, KEGG-MEDICUS, SIGNOR, Wang; PMID 19956691, 21976273]
- Acvr1 (Activin receptor type-1) acts on [this gene product] [HPRD, PhosphoPoint; PMID 8702914]
- Acvr2a (Activin receptor type-2A) acts on [this gene product] [HPRD, PhosphoPoint; PMID 8702914]
- Acvr2b (Activin receptor type-2B) acts on [this gene product] [HPRD, PhosphoPoint; PMID 8702914]
- Signalling regulators without a cited paper, each inhibits [this gene product]: Bmp3, Lefty1, Lefty2 [CellChatDB-cofactors]; Chrd [CellChatDB-cofactors, KEGG-MEDICUS, Wang]; Grem1, Grem2, Nbl1 [CellChatDB-cofactors, KEGG-MEDICUS]
- Deaf1 (Deformed epidermal autoregulatory factor 1 homolog) induces transcription of [this gene product] [ExTRI, TRRUST, DoRothEA confidence D; PMID 23825960, 24861163]
- Sp1 induces transcription of [this gene product] [ExTRI, TRRUST, DoRothEA confidence D; PMID 23825960, 24861163]
- Sp3 (Transcription factor Sp3) induces transcription of [this gene product] [ExTRI, TRRUST, DoRothEA confidence D; PMID 23825960, 24861163]
- Sox11 (Transcription factor SOX-11) induces transcription of [this gene product] [ExTRI, NTNU.Curated; PMID 23356643]
- Trps1 represses transcription of [this gene product] [GEREDB, SIGNOR; PMID 18363966]
- Yy1 (Transcriptional repressor protein YY1) induces transcription of [this gene product] [ExTRI, NTNU.Curated; PMID 22929025]

Target: Gdf5
Identifier: P43027
Protein name: Growth/differentiation factor 5